MapMan bin: Polyamine metabolism > polyamine degradation > copper-containing amine oxidase (CuAO)
Species: Triticum turgidum
Database: MapMan bin assignment (PLAZA 5.0)
Identifier: 8.5.1
Parent bin: Polyamine metabolism > polyamine degradation

Genes assigned to this bin (4):
TRITD4Av1G006170, TRITD4Bv1G167700, TRITD2Bv1G024010, TRITD2Av1G017810
